EMBL GEMs Nonlabens sediminis NBRC 100970: Aromatic Compounds Degradation, Toluene Pathway
Organism: Nonlabens sediminis NBRC 100970
4 reactions and 2 genes.
The model file names no subsystems; reactions are grouped by the subsystem or pathway that their identifiers have in BiGG, VMH, KEGG or MetaCyc, so a group may be only a fragment of its pathway.

reaction | equation | compartment | EC | gene rule | PMID
Catechol 2 3 dioxygenase | O2 + Catechol → 2-Hydroxymuconate semialdehyde | cytosol | 1.13.11.2 | - | -
2 Hydroxymuconate semialdehyde | H2O + NAD+ + 2-Hydroxymuconate semialdehyde → 3 H+ + NADH + 2-Hydroxymuconate | cytosol | 1.2.1.85 | WP_085775244.1 | -
4 oxalocrotonate tautomerase | 2-Hydroxymuconate ⇌ 4-oxalocrotonate | cytosol | 5.3.2.6 | - | -
4 oxalocrotonate decarboxylase | H+ + 4-oxalocrotonate → CO2 + 2-Oxopent-4-enoate | cytosol | - | WP_085774906.1 | -

Genes: WP_085774906.1, WP_085775244.1